Starch degradation in Glycine max

Organism: Glycine max. PlantSEED functional roles with their genes and reactions; genes were assigned by protein similarity to curated Arabidopsis enzymes.

Hexokinase (EC 2.7.1.1)
  genes: Glyma.01G226900.1, Glyma.11G015800.1, Glyma.11G095600.1, Glyma.12G021700.1, Glyma.01G007300.1, Glyma.08G033300.1, Glyma.01G007200.1, Glyma.05G226600.1, Glyma.07G015100.1, Glyma.08G200600.1, Glyma.07G124500.1
  ATP + beta-D-Glucose <=> ADP + H+ + beta-D-Glucose 6-phosphate
  ATP + MANNOSE <=> ADP + H+ + D-mannose-6-phosphate
  ATP + alpha-D-Galactose <=> ADP + H+ + D-Galactose 1-phosphate
  ATP + alpha-D-Glucose <=> ADP + H+ + alpha-D-Glucose 6-phosphate
  ATP + beta-D-Fructose <=> ADP + H+ + beta-D-Fructose 6-phosphate
1,4-alpha-glucan phosphorylase (EC 2.4.1.1)
  genes: Glyma.19G028400.1, Glyma.13G057800.1, Glyma.20G026700.1, Glyma.18G067200.1, Glyma.08G334000.1, Glyma.13G235600.1
  Phosphate => Glucose-1-phosphate
Phosphoglucomutase (EC 5.4.2.2)
  genes: Glyma.05G237000.1, Glyma.08G044100.1, Glyma.20G153600.1, Glyma.10G241000.1
  Glucose-1-phosphate <=> alpha-D-Glucose 6-phosphate
Beta-amylase (EC 3.2.1.2)
  genes: Glyma.09G217000.1, Glyma.01G151800.1, Glyma.01G203400.1, Glyma.08G025500.1, Glyma.05G068000.1, Glyma.11G039400.1, Glyma.17G150100.1, Glyma.09G260100.1, Glyma.18G232400.1, Glyma.12G197100.1, Glyma.12G102900.1, Glyma.13G305200.1, Glyma.06G301500.1, Glyma.13G215000.1, Glyma.15G098100.1, Glyma.16G217900.1, Glyma.09G168300.1, Glyma.05G219200.1
  H2O + CPD-13198 <=> Maltose + Amylopectin
  H2O => Maltose
  H2O => alpha-Maltose
  H2O + CPD-13198 <=> Maltose + Branched-Unphos-Amylopectin-Tails
Starch, water dikinase (EC 2.7.9.4)
  genes: Glyma.08G283700.1, Glyma.18G142500.1
  H2O + ATP + Starch <=> Phosphate + AMP + 6-Phosphogluco-Amylopectins
Phosphoglucan, water dikinase (EC 2.7.9.5)
  genes: Glyma.04G096500.1, Glyma.20G249000.1, Glyma.10G298000.1
  H2O + ATP + 6-Phosphogluco-Amylopectins <=> Phosphate + AMP + 6-Phosphoglc-3-Phosphoglc-Amylopectins
4-alpha-glucanotransferase (amylomaltase) (EC 2.4.1.25)
  genes: Glyma.03G121100.1, Glyma.19G125800.1, Glyma.04G219500.1, Glyma.06G146400.1
  alpha-D-Glucose + Long-linear-glucans <=> 2 Short-glucans
  D-Glucose => Amylotriose
Alpha-amylase (EC 3.2.1.1)
  genes: Glyma.17G242400.1, Glyma.02G020500.1, Glyma.08G296800.1
  H2O + Long-linear-glucans <=> Short-glucans
  H2O + Starch <=> Large-branched-glucans
Starch debranching enzyme, pullulanase (EC 3.2.1.142)
  genes: Glyma.10G197000.1
  H2O + Large-branched-glucans <=> Long-linear-glucans
Alpha-glucosidase (EC 3.2.1.20)
  genes: Glyma.04G123900.1
  H2O + alpha-Maltose <=> 2 alpha-D-Glucose
Phosphoglucan phosphatase DSP4/SEX4 (EC 3.1.3.-)
  genes: Glyma.10G200100.1, Glyma.20G190400.1
  H2O + 6-Phosphogluco-Amylopectins <=> Phosphate + CPD-13198
Starch debranching enzyme, isoamylase (EC 3.2.1.68)
  genes: Glyma.08G028400.1, Glyma.06G100600.1, Glyma.04G098900.1
  H2O + Branched-Unphos-Amylopectin-Tails <=> Amylopectin + Linear-Malto-Oligosaccharides

Class: Carbohydrates

MetaCyc pathways covered: starch degradation II